Organism: Anas zonorhyncha. Proteins placed by automatic annotation (unreviewed entries).

Member: aminocarboxymuconate-semialdehyde decarboxylase (EC 4.1.1.45). Genes: ENSAZOG00000009904.1 (A0A8B9UY08)
  (2Z,4Z)-2-amino-3-carboxymuconate 6-semialdehyde + H(+) = 2-aminomuconate 6-semialdehyde + CO2 [RHEA:16557]

Pathway: quinolate metabolism (secondary metabolite metabolism) in Anas zonorhyncha.
